Organism: Chenopodium quinoa
Source: MapMan bin assignment (PLAZA 5.0)

Component TAC5 (2):
AUR62010416 AUR62016799

FSD2-interacting component PRDA1 (2):
- LOC110727453 (protein PEP-RELATED DEVELOPMENT ARRESTED 1, chloroplastic-like)
- LOC110700307 (protein PEP-RELATED DEVELOPMENT ARRESTED 1, chloroplastic-like)

Component TAC7 (2):
- AUR62035555
- LOC110728464 (protein PLASTID TRANSCRIPTIONALLY ACTIVE 7-like)

Component TAC9 (1):
AUR62021340

Component TAC13 (2):
- AUR62015997
- AUR62021204

Component TAC15 (2):
AUR62006007 LOC110738902

Component TAC16 (1):
AUR62020042

Component TAC17 (3):
LOC110703209 LOC110698617 LOC110732671

Component TAC18 (4):
AUR62002619, AUR62030035, LOC110701594, LOC110731537

Component PRIN2 (3):
AUR62026580 AUR62039407 LOC110713656

MapMan bin: RNA biosynthesis > organelle machinery > RNA polymerase activities > plastid-encoded RNA polymerase (PEP) complex > regulatory co-factor components
Identifier: 15.6.1.2.3
Parent bin: RNA biosynthesis > organelle machinery > RNA polymerase activities > plastid-encoded RNA polymerase (PEP) complex
Child terms with annotated genes: RNA biosynthesis > organelle machinery > RNA polymerase activities > plastid-encoded RNA polymerase (PEP) complex > regulatory co-factor components > component TAC5 (2); RNA biosynthesis > organelle machinery > RNA polymerase activities > plastid-encoded RNA polymerase (PEP) complex > regulatory co-factor components > FSD2-interacting component PRDA1 (2); RNA biosynthesis > organelle machinery > RNA polymerase activities > plastid-encoded RNA polymerase (PEP) complex > regulatory co-factor components > component TAC7 (2); RNA biosynthesis > organelle machinery > RNA polymerase activities > plastid-encoded RNA polymerase (PEP) complex > regulatory co-factor components > component TAC9 (1); RNA biosynthesis > organelle machinery > RNA polymerase activities > plastid-encoded RNA polymerase (PEP) complex > regulatory co-factor components > component TAC13 (2); RNA biosynthesis > organelle machinery > RNA polymerase activities > plastid-encoded RNA polymerase (PEP) complex > regulatory co-factor components > component TAC15 (2); RNA biosynthesis > organelle machinery > RNA polymerase activities > plastid-encoded RNA polymerase (PEP) complex > regulatory co-factor components > component TAC16 (1); RNA biosynthesis > organelle machinery > RNA polymerase activities > plastid-encoded RNA polymerase (PEP) complex > regulatory co-factor components > component TAC17 (3); RNA biosynthesis > organelle machinery > RNA polymerase activities > plastid-encoded RNA polymerase (PEP) complex > regulatory co-factor components > component TAC18 (4); RNA biosynthesis > organelle machinery > RNA polymerase activities > plastid-encoded RNA polymerase (PEP) complex > regulatory co-factor components > component PRIN2 (3)
